EMBL GEMs Sphingobium yanoikuyae ATCC 51230: Membrane Metabolism
Organism: Sphingobium yanoikuyae ATCC 51230
10 reactions and 1 gene.
The model file names no subsystems; reactions are grouped by the subsystem or pathway that their identifiers have in BiGG, VMH, KEGG or MetaCyc, so a group may be only a fragment of its pathway.

1. FASm220
   3 H+ + (S)-Methylmalonyl-CoA + 2 NADPH + Arachidic acid => CO2 + CoA + H2O + 2 NADP+ + Methyl behenic acid  (cytosol)
   Genes: WP_004210309.1

2. FASm240
   3 H+ + (S)-Methylmalonyl-CoA + 2 NADPH + Methyl behenic acid => CO2 + CoA + H2O + 2 NADP+ + Dimethyl lignoceric acid  (cytosol)
   Genes: WP_004210309.1

3. FASm260
   3 H+ + (S)-Methylmalonyl-CoA + 2 NADPH + Dimethyl lignoceric acid => CO2 + CoA + H2O + 2 NADP+ + Tri-methyl hexacosanoate  (cytosol)
   Genes: WP_004210309.1

4. FASm280
   3 H+ + (S)-Methylmalonyl-CoA + 2 NADPH + Tri-methyl hexacosanoate => CO2 + CoA + H2O + 2 NADP+ + Tetra-methyl octacosanoate  (cytosol)
   Genes: WP_004210309.1

5. PDIMAS
   2 H+ + 2 Tetra-methyl octacosanoate + Phthiocerol A => 2 H2O + Phthiocerol dimycocerosate A (Mtb)  (cytosol)

6. GGLUCT2
   5 L Glutamyl L alanine => L-Alanine + 5-Oxoproline  (cytosol)

7. PREPTHS
   14 H+ + 2 Malonyl-CoA + 2 (S)-Methylmalonyl-CoA + 10 NADPH + Eicosanoyl-ACP (n-C20:0) => 2 CO2 + 4 CoA + 5 H2O + 10 NADP+ + Phthiocerol precursor bound ACP  (cytosol)

8. PREPHACPH
   H2O + Phthiocerol precursor bound ACP => Acyl carrier protein + H+ + Phthiocerol precursor  (cytosol)

9. PHTHDLS
   H+ + Phthiocerol precursor => CO2 + Phthiodolone  (cytosol)

10. PHTHS
   S-Adenosyl-L-methionine + NADPH + Phthiodolone => S-Adenosyl-L-homocysteine + NADP+ + Phthiocerol A  (cytosol)